TRNA-queuosine biosynthesis in Sphingomonas turrisvirgatae

Class: tRNA modification. Proteins placed by automatic annotation (unreviewed entries).

Member: preQ1 synthase (EC 1.7.1.13). Genes: queF (BFL28_15820, A0A1E3LWH2)
  7-aminomethyl-7-carbaguanine + 2 NADP(+) = 7-cyano-7-carbaguanine + 2 NADPH + 3 H(+) [RHEA:13409]
Member: tRNA-guanosine(34) preQ1 transglycosylase (EC 2.4.2.29). Genes: tgt (BFL28_01070, A0A1E3LZY9)
  7-aminomethyl-7-carbaguanine + guanosine(34) in tRNA = 7-aminomethyl-7-carbaguanosine(34) in tRNA + guanine [RHEA:24104]
Member: S-adenosylmethionine:tRNA ribosyltransferase-isomerase (EC 2.4.99.17). Genes: queA (BFL28_01025, A0A1E3LXZ1)
  7-aminomethyl-7-carbaguanosine(34) in tRNA + S-adenosyl-L-methionine = epoxyqueuosine(34) in tRNA + adenine + L-methionine + 2 H(+) [RHEA:32155]
Member: epoxyqueuosine reductase (EC 1.17.99.6). Genes: queG (BFL28_02235, A0A1E3LVM1)
  epoxyqueuosine(34) in tRNA + AH2 = queuosine(34) in tRNA + A + H2O [RHEA:32159]
